MapMan bin: Cell wall organisation > hemicellulose > xylan > modification and degradation
Species: Helianthus annuus
Database: MapMan bin assignment (PLAZA 5.0)
Identifier: 21.2.2.2
Parent bin: Cell wall organisation > hemicellulose > xylan
Child terms with annotated genes: Cell wall organisation > hemicellulose > xylan > modification and degradation > O-acetyltransferase (RWA) (3); Cell wall organisation > hemicellulose > xylan > modification and degradation > xylan O-acetyltransferase (XOAT) (18); Cell wall organisation > hemicellulose > xylan > modification and degradation > glucuronoxylan 4-O-methyltransferase (2); Cell wall organisation > hemicellulose > xylan > modification and degradation > endo-beta-1,4-xylanase (2)

Cell wall organisation > hemicellulose > xylan > modification and degradation > O-acetyltransferase (RWA) (3):
- HanXRQChr04g0117211
- HanXRQChr11g0353891
- HanXRQChr01g0020661

Cell wall organisation > hemicellulose > xylan > modification and degradation > xylan O-acetyltransferase (XOAT) (18):
- HanXRQChr01g0002381
- HanXRQChr01g0002391
- HanXRQChr07g0203221
- HanXRQChr07g0203311
- HanXRQChr08g0221921
- HanXRQChr09g0251861
- HanXRQChr10g0286661
- HanXRQChr10g0287741
- HanXRQChr10g0287771
- HanXRQChr10g0287791
- HanXRQChr10g0287801
- HanXRQChr10g0316501
- HanXRQChr12g0373481
- HanXRQChr13g0406601
- HanXRQChr14g0459321
- HanXRQChr15g0463371
- HanXRQChr16g0507291
- HanXRQChr17g0560861

Cell wall organisation > hemicellulose > xylan > modification and degradation > glucuronoxylan 4-O-methyltransferase (2):
HanXRQChr03g0068061, HanXRQChr04g0102691

Cell wall organisation > hemicellulose > xylan > modification and degradation > endo-beta-1,4-xylanase (2):
HanXRQChr05g0163611, HanXRQChr09g0253851
